Phytohormone action > abscisic acid > perception and signalling > perception modulator (ABAR)
Marchantia polymorpha, MapMan bin assignment (MapMan store resource 538)

Identifier: 11.1.2.6
Parent bin: Phytohormone action > abscisic acid > perception and signalling

Genes assigned to this bin (1):
- mapoly0008s0194
